Organism: Zea mays Tzi8
Source: MaizeGDB_E2P2_Tzi8 E2P2 pathway table (computationally predicted pathway/genome database)

Steps:
1. S-adenosyl-L-methionine + (indol-3-yl)acetate => methyl (indol-3-yl)acetate + S-adenosyl-L-homocysteine (EC 2.1.1.278)
   no enzyme is linked to this step in the database
   follows step 2
2. methyl (indol-3-yl)acetate + H2O => H+ + (indol-3-yl)acetate + methanol (EC 3.1.1.1)
   enzyme: carboxylesterase, encoded by Zm00042ab003330, Zm00042ab011360, Zm00042ab039020, Zm00042ab039030, Zm00042ab040900, Zm00042ab050100, Zm00042ab068250, Zm00042ab093270, Zm00042ab096450, Zm00042ab101300, Zm00042ab103330, Zm00042ab103360, Zm00042ab115010, Zm00042ab115040, Zm00042ab120400, Zm00042ab120420, Zm00042ab122530, Zm00042ab122810, Zm00042ab122930, Zm00042ab125470, Zm00042ab126720, Zm00042ab126760, Zm00042ab127580, Zm00042ab135550, Zm00042ab148840, Zm00042ab151780, Zm00042ab153790, Zm00042ab186780, Zm00042ab186920, Zm00042ab189890, Zm00042ab203720, Zm00042ab210520, Zm00042ab212880, Zm00042ab234900, Zm00042ab237970, Zm00042ab238530, Zm00042ab248090, Zm00042ab248920, Zm00042ab255180, Zm00042ab265620, Zm00042ab283560, Zm00042ab283570, Zm00042ab283590, Zm00042ab285490, Zm00042ab288380, Zm00042ab290540, Zm00042ab298030, Zm00042ab301160, Zm00042ab301290, Zm00042ab301300, Zm00042ab305610, Zm00042ab307750, Zm00042ab314080, Zm00042ab314100, Zm00042ab314110, Zm00042ab314130, Zm00042ab314140, Zm00042ab315760, Zm00042ab322850, Zm00042ab324220, Zm00042ab329960, Zm00042ab330190, Zm00042ab330220, Zm00042ab330230, Zm00042ab330250, Zm00042ab330260, Zm00042ab330270, Zm00042ab330280, Zm00042ab330300, Zm00042ab342300, Zm00042ab344150, Zm00042ab344180, Zm00042ab344210, Zm00042ab344230, Zm00042ab344240, Zm00042ab344580, Zm00042ab351340, Zm00042ab351390, Zm00042ab351400, Zm00042ab353880, Zm00042ab353890, Zm00042ab353950, Zm00042ab358200, Zm00042ab365780, Zm00042ab366030, Zm00042ab366950, Zm00042ab366960, Zm00042ab382190, Zm00042ab389380, Zm00042ab390080, Zm00042ab393800, Zm00042ab393830, Zm00042ab400900, Zm00042ab405140, Zm00042ab416370, Zm00042ab444250, Zm00042ab454180, Zm00042ab457290

Genes (98): Zm00042ab003330, Zm00042ab011360, Zm00042ab039020, Zm00042ab039030, Zm00042ab040900, Zm00042ab050100, Zm00042ab068250, Zm00042ab093270, Zm00042ab096450, Zm00042ab101300, Zm00042ab103330, Zm00042ab103360, Zm00042ab115010, Zm00042ab115040, Zm00042ab120400, Zm00042ab120420, Zm00042ab122530, Zm00042ab122810, Zm00042ab122930, Zm00042ab125470, Zm00042ab126720, Zm00042ab126760, Zm00042ab127580, Zm00042ab135550, Zm00042ab148840, Zm00042ab151780, Zm00042ab153790, Zm00042ab186780, Zm00042ab186920, Zm00042ab189890, Zm00042ab203720, Zm00042ab210520, Zm00042ab212880, Zm00042ab234900, Zm00042ab237970, Zm00042ab238530, Zm00042ab248090, Zm00042ab248920, Zm00042ab255180, Zm00042ab265620, Zm00042ab283560, Zm00042ab283570, Zm00042ab283590, Zm00042ab285490, Zm00042ab288380, Zm00042ab290540, Zm00042ab298030, Zm00042ab301160, Zm00042ab301290, Zm00042ab301300, Zm00042ab305610, Zm00042ab307750, Zm00042ab314080, Zm00042ab314100, Zm00042ab314110, Zm00042ab314130, Zm00042ab314140, Zm00042ab315760, Zm00042ab322850, Zm00042ab324220, Zm00042ab329960, Zm00042ab330190, Zm00042ab330220, Zm00042ab330230, Zm00042ab330250, Zm00042ab330260, Zm00042ab330270, Zm00042ab330280, Zm00042ab330300, Zm00042ab342300, Zm00042ab344150, Zm00042ab344180, Zm00042ab344210, Zm00042ab344230, Zm00042ab344240, Zm00042ab344580, Zm00042ab351340, Zm00042ab351390, Zm00042ab351400, Zm00042ab353880, Zm00042ab353890, Zm00042ab353950, Zm00042ab358200, Zm00042ab365780, Zm00042ab366030, Zm00042ab366950, Zm00042ab366960, Zm00042ab382190, Zm00042ab389380, Zm00042ab390080, Zm00042ab393800, Zm00042ab393830, Zm00042ab400900, Zm00042ab405140, Zm00042ab416370, Zm00042ab444250, Zm00042ab454180, Zm00042ab457290

This is the pathway methyl indole-3-acetate interconversion

Identifier: PWY-6303
Synonyms: MeIAA interconversion; Methyl IAA biosynthesis
Pathway class: Auxin Biosynthesis; Metabolite Interconversion
Linked pathways: (indol-3-yl)acetate -> indole-3-acetate biosynthesis II
Evidence in the reference record: experimental
References: PMID 16169896, 18467465

Summary (from the reference record of this pathway):
Indole-3-acetic acid (IAA) is an abundant form of the potent phytohormone auxin. It affects many aspects of plant growth and development and also participates in responses to biotic and abiotic stimuli [PMID 15749753, 18541211]. IAA can be conjugated to a number of small molecules, including sugars and amino acids and it can be modified with additional functional groups, including a methyl group. All of these additions, including methylation, can affect the biological activity and biochemical properties of this important hormone [PMID 15749753]. The biological relevance of methyl IAA (MeIAA) is still under investigation. The addition of a methyl group to IAA converts it from an acid to a nonpolar compound and should enable it to cross membranes more easily. [PMID 18467465]. Some experiments suggest that MeIAA is an inactive form of IAA [PMID 18467465]. On the other hand, several studies have shown that the exogenous application of MeIAA can cause auxin-like phenotypic changes in plants, and, in some cases, the phenotypes are even stronger than when IAA is applied directly [PMID 16169896, 17926040]. Therefore, if MeIAA is inactive, this suggests that plants must have adequate levels of MeIAA methylesterase activity to convert exogenously applied MeIAA to IAA. Endogenous MeIAA, like methyl salicylate [PMID 17916738], may be a transport form of the hormone that is moved from its site of production to a site of auxin activity and then transformed into active IAA by methylesterases [PMID 18467465]. MeIAA is difficult to detect in plants [PMID 16169896, 18467465], and this compound only accumulates at very low levels in Arabidopsis [PMID 18367217] however it has been observed in a number of plant species (catalogued in KNApSAcK). In addition, the phenotypic effects caused by changes the levels of IAMT or MES activity in plants argue that this pathway is important for normal plant growth and development [PMID 16169896, 18467465]. Additional work will be needed to clarify the biological role of MeIAA and to identify the taxonomic distribution of this pathway that can reversibly methylate an important regulator of plant growth, development, and environmental response. Please note: Neither MeIAA nor MeIAA methylesterase activity have been experimentally verified in Populus trichocarpa or Picea glauca even though both have active IAA methyltransferases [PMID 17499822, 19369216]. However, it seems likely that the back reaction occurs. Notably, Populus trichocarpa and other Picea species do have predicted proteins with high similarity to the MeIAA methylesterase from Arabidopsis.
